Organism: Bermanella marisrubri. Proteins placed by automatic annotation (unreviewed entries).

Sub-pathway: L-histidine from 5-phospho-alpha-D-ribose 1-diphosphate
Step 1 of 9: ATP phosphoribosyltransferase (EC 2.4.2.17). Genes: hisG (RED65_07579, Q1MYN5)
  1-(5-phospho-beta-D-ribosyl)-ATP + diphosphate = 5-phospho-alpha-D-ribose 1-diphosphate + ATP [RHEA:18473]
Step 2 of 9: phosphoribosyl-ATP diphosphatase (EC 3.6.1.31). Genes: hisE (RED65_16013, Q1N204)
  1-(5-phospho-beta-D-ribosyl)-ATP + H2O = 1-(5-phospho-beta-D-ribosyl)-5'-AMP + diphosphate + H(+) [RHEA:22828]
Step 3 of 9: phosphoribosyl-AMP cyclohydrolase (EC 3.5.4.19); phosphoribosyl-ATP diphosphatase (EC 3.6.1.31). Genes: hisI (RED65_08999, Q1N6S6)
  1-(5-phospho-beta-D-ribosyl)-5'-AMP + H2O = 1-(5-phospho-beta-D-ribosyl)-5-[(5-phospho-beta-D-ribosylamino)methylideneamino]imidazole-4-carboxamide [RHEA:20049]
  1-(5-phospho-beta-D-ribosyl)-ATP + H2O = 1-(5-phospho-beta-D-ribosyl)-5'-AMP + diphosphate + H(+) [RHEA:22828]
Step 5 of 9: imidazole glycerol-phosphate synthase (EC 4.3.2.10). Genes: hisF (RED65_15017, Q1N447)
  5-[(5-phospho-1-deoxy-D-ribulos-1-ylimino)methylamino]-1-(5-phospho-beta-D-ribosyl)imidazole-4-carboxamide + L-glutamine = D-erythro-1-(imidazol-4-yl)glycerol 3-phosphate + 5-amino-1-(5-phospho-beta-D-ribosyl)imidazole-4-carboxamide + L-glutamate + H(+) [RHEA:24793]
Step 5 of 9: imidazole glycerol-phosphate synthase (EC 4.3.2.10); glutaminase (EC 3.5.1.2). Genes: hisH (RED65_06538, Q1N2Y8), hisH (RED65_15012, Q1N448)
  5-[(5-phospho-1-deoxy-D-ribulos-1-ylimino)methylamino]-1-(5-phospho-beta-D-ribosyl)imidazole-4-carboxamide + L-glutamine = D-erythro-1-(imidazol-4-yl)glycerol 3-phosphate + 5-amino-1-(5-phospho-beta-D-ribosyl)imidazole-4-carboxamide + L-glutamate + H(+) [RHEA:24793]
  L-glutamine + H2O = L-glutamate + NH4(+) [RHEA:15889]
Step 6 of 9: imidazoleglycerol-phosphate dehydratase (EC 4.2.1.19). Genes: hisB (RED65_15007, Q1N449)
  D-erythro-1-(imidazol-4-yl)glycerol 3-phosphate = 3-(imidazol-4-yl)-2-oxopropyl phosphate + H2O [RHEA:11040]
Step 7 of 9: histidinol-phosphate transaminase (EC 2.6.1.9). Genes: hisC (RED65_07569, Q1MYN7), hisC (RED65_00125, Q1N5F8)
  L-histidinol phosphate + 2-oxoglutarate = 3-(imidazol-4-yl)-2-oxopropyl phosphate + L-glutamate [RHEA:23744]
Step 9 of 9: histidinol dehydrogenase (EC 1.1.1.23). Genes: hisD (RED65_07574, Q1MYN6)
  L-histidinol + 2 NAD(+) + H2O = L-histidine + 2 NADH + 3 H(+) [RHEA:20641]

Not placed at a step:
Other members. Genes: hisZ (RED65_15643, Q1N278)

Pathway: L-histidine biosynthesis (amino-acid biosynthesis) in Bermanella marisrubri.
